Organism: Paramormyrops kingsleyae. Proteins placed by automatic annotation (unreviewed entries).

Member: tetrahydrofolate synthase (EC 6.3.2.17). Genes: ENSPKIG00000021358.1 (A0A3B3QEZ6), ENSPKIG00000024268.1 (A0A3B3QQQ2)
  (6S)-5,6,7,8-tetrahydrofolyl-(gamma-L-Glu)(n) + L-glutamate + ATP = (6S)-5,6,7,8-tetrahydrofolyl-(gamma-L-Glu)(n+1) + ADP + phosphate + H(+) [RHEA:10580]

Pathway: tetrahydrofolylpolyglutamate biosynthesis (cofactor biosynthesis) in Paramormyrops kingsleyae.
